# Clostridium autoethanogenum DSM 10061

Carbohydrate-active enzymes of this genome, by CAZy family (locus or protein name [GenBank protein]).
Taxonomy ID: 1341692
Lineage: cellular organisms; Bacteria; Bacillati; Bacillota; Clostridia; Eubacteriales; Clostridiaceae; Clostridium; Clostridium autoethanogenum
Glycoside Hydrolases (GH) in 15 proteins; GlycosylTransferases (GT) in 66 proteins; Carbohydrate Esterases (CE) in 9 proteins; Carbohydrate-Binding Modules (CBM) in 5 proteins

GH18 (2): CAETHG_0066 [AGY74301.1]; CAETHG_3996 [AGY78197.1]
GH23 (3): CAETHG_1562 [AGY75785.1]; CAETHG_1257 [AGY75482.1]; CAETHG_3790 [AGY77991.1]
GH25 (2): CAETHG_1001 [AGY75226.1]; CAETHG_3799 [AGY78000.1]
GH28 (1): CAETHG_0930 [AGY75155.1]
GH51 (1): CAETHG_2233 [AGY76444.1]
GH73 (1): CAETHG_2267 [AGY76478.1]
GH127 (1): CAETHG_3436 [AGY77639.2]
GH130 (1): CAETHG_2683 [AGY76890.1]
GHnc (1): CAETHG_2158 [AGY76371.1]
GT1 (3): CAETHG_0924 [AGY75149.1]; CLAU_3405 [ALU37832.1]; CAETHG_05020 (fragment) [URS74447.1]
GT2 (15): CAETHG_0223 [AGY74456.1]; CAETHG_2517 [AGY76726.1]; CAETHG_1313 [AGY75538.1]; CAETHG_1251 [AGY75476.1]; CAETHG_2458 [AGY76669.1]; CAETHG_3059 [AGY77262.1]; CAETHG_3310 [AGY77513.1]; CAETHG_4033 [AGY78234.1]; CAETHG_3085 [AGY77288.1]; CAETHG_1737 [AGY75956.1]; CAETHG_2527 [AGY76736.1]; CAETHG_2463 [AGY76672.1]; CAETHG_2604 [AGY76813.1]; CAETHG_2606 [AGY76815.1]; CAETHG_3066 [AGY77269.1]
GT2+GT4 (1): CAETHG_2611 [AGY76820.1]
GT4 (18): CAETHG_1303 [AGY75528.1]; CAETHG_2302 [AGY76513.1]; CAETHG_0736 [AGY74965.1]; CAETHG_1314 [AGY75539.1]; CAETHG_0046 [AGY74283.1]; CAETHG_3067 [AGY77270.1]; CAETHG_1315 [AGY75540.1]; CAETHG_2623 [AGY76830.1]; CAETHG_0044 [AGY74281.1]; CAETHG_2774 [AGY76981.2]; CAETHG_2309 [AGY76520.1]; CAETHG_2599 (fragment) [AGY76808.1]; CAETHG_2600 (fragment) [AGY76809.1]; CAETHG_2602 (fragment) [AGY76811.1]; CAETHG_2613 (fragment) [AGY76822.1]; CAETHG_2601 (fragment) [AGY76810.1]; CLAU_2534 [ALU36962.1]; CLAU_2554 [ALU36982.1]
GT26 (1): CAETHG_1299 [AGY75524.1]
GT27 (2): CAETHG_4007 [AGY78208.1]; CAETHG_4012 [AGY78213.1]
GT28 (2): CAETHG_3028 [AGY77231.1]; CAETHG_2321 [AGY76532.1]
GT51 (3): CAETHG_3693 [AGY77896.1]; CAETHG_1292 [AGY75517.1]; CAETHG_3692 [AGY77895.1]
GT84+GH189+GH94 (1): CAETHG_1687 [AGY75908.1]
GT108 (2): CAETHG_2682 [AGY76889.1]; CLAU_2608 [ALU37036.1]
GT118 (2): CAETHG_2629 [AGY76836.1]; CLAU_2558 [ALU36986.1]
GT119 (5): CAETHG_3150 (SpovE) [AGY77353.2]; CLAU_3068 [ALU37495.1]; CAETHG_3814 (RodA) [AGY78015.1]; CAETHG_2821 (RodA) [AGY77028.1]; CLAU_2367 [ALU36795.1]
GT121 (2): CAETHG_1304 [AGY75529.1]; CLAU_1266 [ALU35695.1]
GT133 (2): CAETHG_1312 [AGY75537.1]; CLAU_1274 [ALU35703.1]
GTnc (4): CAETHG_2634 [AGY76841.1]; CAETHG_4011 [AGY78212.1]; CAETHG_4013 [AGY78214.1]; CAETHG_4014 [AGY78215.1]
GTnc+GT2 (1): CAETHG_4032 [AGY78233.1]
CE4 (9): CAETHG_1697 [AGY75918.1]; CAETHG_1297 [AGY75522.1]; CAETHG_0754 [AGY74983.1]; CAETHG_1864 [AGY76083.1]; CAETHG_1360 [AGY75585.1]; CAETHG_2265 [AGY76476.1]; CAETHG_2718 [AGY76925.1]; CAETHG_0834 [AGY75061.1]; CAETHG_4008 [AGY78209.1]
CBM50 (4): CAETHG_2563 [AGY76772.1]; CAETHG_2777 [AGY76984.1]; CAETHG_2313 [AGY76524.1]; CLAU_0848 [ALU35277.1]
CBM50+CBM50 (1): CAETHG_2538 [AGY76747.1]